GDP-L-fucose biosynthesis via de novo pathway in Algoriphagus iocasae

Class: Nucleotide-sugar biosynthesis. Proteins placed by automatic annotation (unreviewed entries).

Sub-pathway: GDP-L-fucose from GDP-alpha-D-mannose
Step 2 of 2: GDP-L-fucose synthase (EC 1.1.1.271). Genes: fcl (FHS59_003580, A0A841MQX7)
  GDP-beta-L-fucose + NADP(+) = GDP-4-dehydro-alpha-D-rhamnose + NADPH + H(+) [RHEA:18885]
